2127028.3 (emmamglass/ProbioticsAndWomensHealth): One carbon pool by folate
Organism: Candidatus Ornithobacterium hominis
15 reactions and 9 genes.
The model file names no subsystems; reactions are grouped by the subsystem or pathway that their identifiers have in BiGG, VMH, KEGG or MetaCyc, so a group may be only a fragment of its pathway.
Identifiers like ccyn:CGC48_08410 are KEGG genes, often of other species, which seem to stand in for this genome's matching genes.

- ATP + 5-Formyltetrahydrofolate => ADP + Phosphate + 5-10-Methenyltetrahydrofolate in the cytosol. 5-Formyltetrahydrofolate Cyclo-Ligase (EC 6.3.3.2), encoded by ccyn:CGC48_08410.
- N-Formyl-GAR + 2 H+ + Tetrahydrofolate <=> GAR + H2O + 5-10-Methenyltetrahydrofolate in the cytosol. N2-Formyl-N1-(5-phospho-D-ribosyl)glycinamide formyltransferase (EC 2.1.2.2), encoded by orh:Ornrh_1742.
- H+ + 10-Formyltetrahydrofolate <=> H2O + 5-10-Methenyltetrahydrofolate in the cytosol. Methenyltetrahydrofolate Cyclohydrolase (EC 3.5.4.9), encoded by orh:Ornrh_0150.
- NADPH + 5-10-Methenyltetrahydrofolate <=> NADP + 5-10-Methylenetetrahydrofolate in the cytosol. Methylenetetrahydrofolate Dehydrogenase (Nadp+) (EC 1.5.1.5), encoded by orh:Ornrh_0150.
- NADH + H+ + 5-10-Methylenetetrahydrofolate <=> 5-Methyltetrahydrofolate + NAD in the cytosol. 5-Methyltetrahydrofolate:Nad+ Oxidoreductase (EC 1.5.1.20), encoded by grl:LPB144_07570.
- NADPH + H+ + 5-10-Methylenetetrahydrofolate <=> NADP + 5-Methyltetrahydrofolate in the cytosol. 5,10-methylenetetrahydrofolate reductase (FADH)-(NADP) (EC 1.5.1.20), encoded by grl:LPB144_07570.
- H+ + 5-Formyltetrahydrofolate => H2O + 5-10-Methenyltetrahydrofolate in the cytosol. RXN-6321 (EC 2.1.2.10), encoded by wvi:Weevi_0527.
- 10-Formyltetrahydrofolate + L-Methionyl-tRNA <=> N-Formylmethionyl-tRNA + H+ + Tetrahydrofolate in the cytosol. 10-Formyltetrahydrofolate:L-methionyl-tRNA N-formyltransferase (EC 2.1.2.9), encoded by orh:Ornrh_0101 or esi:Exig_1926.
- Folate + 2 NADPH + 2 H+ <=> 2 NADP + Tetrahydrofolate in the cytosol. 5,6,7,8-Tetrahydrofolate:Nadp+ Oxidoreductase (EC 1.5.1.3), encoded by orh:Ornrh_0214.
- NADP + Tetrahydrofolate <=> NADPH + H+ + Dihydrofolate in the cytosol. 5,6,7,8-tetrahydrofolate:NADP+ oxidoreductase (EC 1.5.1.3), encoded by orh:Ornrh_0214.
- NAD + Dihydrofolate <=> NADH + H+ + Folate in the cytosol. Dihydrofolate:NAD+ oxidoreductase (EC 1.5.1.3), encoded by orh:Ornrh_0214.
- 2 NAD + Tetrahydrofolate <=> 2 NADH + 2 H+ + Folate in the cytosol. 5,6,7,8-Tetrahydrofolate:NAD+ oxidoreductase (EC 1.5.1.3), encoded by orh:Ornrh_0214.
- NADP + Dihydrofolate <=> NADPH + H+ + Folate in the cytosol. Dihydrofolate:NADP+ oxidoreductase (EC 1.5.1.3), encoded by orh:Ornrh_0214.
- NADH + H+ + Dihydrofolate <=> NAD + Tetrahydrofolate in the cytosol. 5,6,7,8-Tetrahydrofolate:NAD+ oxidoreductase (EC 1.5.1.3), encoded by orh:Ornrh_0214.
- ATP + Formate + Tetrahydrofolate <=> ADP + Phosphate + 10-Formyltetrahydrofolate in the cytosol. Formate--Tetrahydrofolate Ligase (EC 6.3.4.3), encoded by orh:Ornrh_0206.

Genes: ccyn:CGC48_08410, grl:LPB144_07570, orh:Ornrh_0101, esi:Exig_1926, wvi:Weevi_0527, orh:Ornrh_1742, orh:Ornrh_0150, orh:Ornrh_0214, orh:Ornrh_0206